Serine biosynthesis in Arenibacter algicola SMS7

Genome GCF_002234495.1 (Bacteroidota); 4 of 4 orthologous groups present.

- SerA, Phosphoglycerate dehydrogenase (COG0111; EC 1.1.1.95): AREALGSMS7_RS09230 (WP_093978122.1, 312 aa), AREALGSMS7_RS18470 (WP_093979513.1, 334 aa), AREALGSMS7_RS20785 (WP_031444132.1, 316 aa), AREALGSMS7_RS23075 (WP_031444575.1, 630 aa)
- SerC, Phosphoserine aminotransferase (COG1932; EC 2.6.1.52): AREALGSMS7_RS20790 (WP_093979862.1, 354 aa)
- SerB, Phosphoserine phosphatase (COG0560; EC 3.1.3.3): AREALGSMS7_RS23075 (WP_031444575.1, 630 aa)
- GlyA, Glycine/serine hydroxymethyltransferase (COG0112; EC 2.1.2.1): AREALGSMS7_RS22635 (WP_093980177.1, 424 aa)
